Tryptophan metabolism - Ferroplasma acidiphilum
KEGG pathway fai00380
Organism: Ferroplasma acidiphilum (Prokaryotes > Archaea > Thermoplasmatota > Ferroplasma)
Projected from a reference pathway through KEGG orthologs, so not all of it need apply to this organism.
Class: Metabolism > Amino acid metabolism

## Reactions
- L-Formylkynurenine => L-Kynurenine. L-Formylkynurenine + H2O <=> Formate + L-Kynurenine (R01959, EC 3.5.1.9). Catalysed by arylformamidase: FAD_0375.
- Formylanthranilate => Anthranilate. Formylanthranilate + H2O <=> Formate + Anthranilate (R00988, EC 3.5.1.9). Catalysed by arylformamidase: FAD_0375.
- 2-Oxoadipate => Glutaryl-CoA. 2-Oxoadipate + CoA + NAD+ <=> Glutaryl-CoA + CO2 + NADH + H+ (R01933, EC 1.2.1.-). Catalysed by dihydrolipoyl dehydrogenase: FAD_1759.
- Acetoacetyl-CoA => Acetyl-CoA. 2 Acetyl-CoA <=> CoA + Acetoacetyl-CoA (R00238, EC 2.3.1.9). Catalysed by acetyl-CoA C-acetyltransferase: FAD_0051, FAD_1242, FAD_1550.
- 5-Hydroxy-N-formylkynurenine => 5-Hydroxykynurenine. 5-Hydroxy-N-formylkynurenine + H2O <=> 5-Hydroxykynurenine + Formate (R04911, EC 3.5.1.9). Catalysed by arylformamidase: FAD_0375.
